Pathway: Degradation of flavonoids - Shewanella aestuarii
KEGG pathway saes00946
Organism: Shewanella aestuarii (Prokaryotes > Bacteria > other Gammaproteobacteria > Shewanella)
Projected from a reference pathway through KEGG orthologs, so not all of it need apply to this organism.
Class: Metabolism > Biosynthesis of other secondary metabolites

Flavonoids are polyphenolic compounds with the C6-C3-C6 skeleton structure. Natural flavonoids, including their O-glycoside and C-glycoside forms, are synthesized as plant secondary metabolites and thus ubiquitously found in foods of plant origin. Because of the potential health benefits of dietary flavonoids, there has been much interest in characterizing the involvement of gut microbiome and identifying key metabolites and their interactions. For example, equol metabolized from soy products is known to have estrogenic activity.

Reactions:
Daidzin => Daidzein. Daidzin + H2O <=> Daidzein + beta-D-Glucose (R13051, EC 3.2.1.21). Catalysed by beta-glucosidase: HBH39_10690, HBH39_10745; beta-glucosidase: HBH39_10700.
Genistin => Genistein. Genistin + H2O <=> Genistein + beta-D-Glucose (R13052, EC 3.2.1.21). Catalysed by beta-glucosidase: HBH39_10690, HBH39_10745; beta-glucosidase: HBH39_10700.
Isoquercitrin => Quercetin. Isoquercitrin + H2O <=> Quercetin + beta-D-Glucose (R13065, EC 3.2.1.21). Catalysed by beta-glucosidase: HBH39_10690, HBH39_10745; beta-glucosidase: HBH39_10700.
Naringenin 7-O-beta-D-glucoside => Naringenin. Naringenin 7-O-beta-D-glucoside + H2O <=> Naringenin + beta-D-Glucose (R13081, EC 3.2.1.21). Catalysed by beta-glucosidase: HBH39_10690, HBH39_10745; beta-glucosidase: HBH39_10700.
